Protein biosynthesis > organelle machinery > plastidial ribosome biogenesis > rRNA maturation > endoribonuclease (YbeY)
Glycine max, MapMan bin assignment (MapMan store resource 533)

Identifier: 17.6.2.1.6
Parent bin: Protein biosynthesis > organelle machinery > plastidial ribosome biogenesis > rRNA maturation

Genes assigned to this bin (2):
- glyma.17g192300
- LOC100810101 (endoribonuclease YBEY, chloroplastic)
